Gut microbiome atlas model msp_0418: Polyketide sugar unit biosynthesis
Organism: unclassified Gemmiger (metagenomic species pangenome msp_0418)
4 reactions.
The model file names no subsystems; reactions are grouped by the subsystem or pathway that their identifiers have in BiGG, VMH, KEGG or MetaCyc, so a group may be only a fragment of its pathway.

- 2-Oxoglutarate + dTDP-4-amino-4,6-dideoxy-D-glucose -> L-Glutamate + dTDP-4-oxo-6-deoxy-D-glucose in the cytosol. dTDP-4-amino-4,6-dideoxy-D-glucose:2-oxoglutarate aminotransferase (EC 2.6.1.33), no gene assigned.
- 2-Oxoglutarate + dTDP-3-amino-3,6-dideoxy-D-glucose -> L-Glutamate + dTDP-3-oxo-6-deoxy-D-glucose in the cytosol. rxn04285 (EC 2.6.1.89), no gene assigned.
- 2-Oxoglutarate + dTDP-3-amino-3,4,6-trideoxy-D-glucose -> L-Glutamate + dTDP-3-oxo-4,6-dideoxy-D-glucose in the cytosol. rxn04288 (EC 2.6.1.-), no gene assigned.
- NADPH + H+ + dTDP-3,4-dioxo-2,6-dideoxy-D-glucose <-> NADP + dTDP-4-oxo-2,6-dideoxy-D-glucose in the cytosol. dTDP-4-oxo-2,6-dideoxy-D-glucose:NADP+ 3-oxidoreductase (EC 1.1.1.-), no gene assigned.